7-cyano-7-deazaguanine biosynthesis in Caballeronia telluris

Class: Purine metabolism. Proteins placed by automatic annotation (unreviewed entries).

Member: 6-carboxytetrahydropterin synthase (EC 4.1.2.50). Genes: AWB66_04004 (A0A158JAX4)
  7,8-dihydroneopterin 3'-triphosphate + H2O = 6-carboxy-5,6,7,8-tetrahydropterin + triphosphate + acetaldehyde + 2 H(+) [RHEA:27966]
Member: 7-carboxy-7-deazaguanine synthase (EC 4.3.99.3). Genes: queE (AWB66_04005, A0A158J9J1)
  6-carboxy-5,6,7,8-tetrahydropterin + H(+) = 7-carboxy-7-carbaguanine + NH4(+) [RHEA:27974]
Member: 7-cyano-7-deazaguanine synthase (EC 6.3.4.20). Genes: queC (AWB66_04006, A0A158JAI6)
  7-carboxy-7-carbaguanine + NH4(+) + 2 ATP = 7-cyano-7-carbaguanine + 2 AMP + 2 diphosphate + 2 H(+) [RHEA:27982]
